Organism: Solanum lycopersicum
Source: MapMan bin assignment (PLAZA 5.0)

Genes assigned to this bin (3):
- Solyc05g055690.3
- LOC101243662 (protein transport protein SEC24 A)
- LOC101253501 (protein transport protein SEC24 B-like)

MapMan bin: Vesicle trafficking > ER export trafficking > Coat protein II (COPII) coatomer machinery > coat protein complex > Sec23/24 cargo adaptor subcomplex > component Sec24
Identifier: 22.1.1.1.3.2
Parent bin: Vesicle trafficking > ER export trafficking > Coat protein II (COPII) coatomer machinery > coat protein complex > Sec23/24 cargo adaptor subcomplex
